FMN biosynthesis in Thioclava atlantica

Class: Cofactor biosynthesis. Proteins placed by automatic annotation (unreviewed entries).

Sub-pathway: FMN from riboflavin (ATP route)
Step 1 of 1: riboflavin kinase (EC 2.7.1.26); FAD synthase (EC 2.7.7.2). Genes: DW2_12625 (A0A085TUJ9)
  riboflavin + ATP = FMN + ADP + H(+) [RHEA:14357]
  FMN + ATP + H(+) = FAD + diphosphate [RHEA:17237]
